MapMan bin: Vesicle trafficking > exocytic trafficking > secretory vesicle trafficking > ECHIDNA-YIP trafficking complex > component YIP4
Species: Zostera marina
Database: MapMan bin assignment (PLAZA 5.0)
Identifier: 22.5.3.2.2
Parent bin: Vesicle trafficking > exocytic trafficking > secretory vesicle trafficking > ECHIDNA-YIP trafficking complex

Genes assigned to this bin (1):
- Zosma02g23880
